One subsystem of AGORA2 Xanthomonas massiliensis CSUR P2129, a genome-scale metabolic model of Xanthomonas massiliensis CSUR P2129, version 2.01: 30 reactions and 12 genes.

- D-Arabinose 5-phosphate + H2O + Phosphoenolpyruvate ⇌ 3-Deoxy-D-manno-octulosonate 8-phosphate + phosphate in the cytosol. 3-deoxy-D-manno-octulosonic-acid 8-phosphate synthease, reversible (EC 2.5.1.55), encoded by BN3794_RS07630. MetaNetX MNXR3176.
- D-Arabinose + Pyruvate → 3-Deoxy-D-manno-2-octulosonate in the cytosol. 3-Deoxy-D-manno-octulosonate synthase (EC 4.1.2.23), no gene assigned. MetaNetX MNXR7083.
- CTP + 3-Deoxy-D-manno-2-octulosonate → CMP-3-deoxy-D-manno-octulosonate + Diphosphate in the cytosol. 3-deoxy-manno-octulosonate cytidylyltransferase (EC 2.7.7.38), encoded by BN3794_RS06975. MetaNetX MNXR69298.
- CMP-3-deoxy-D-manno-octulosonate + KDO-lipid IV(A) ⇌ CMP + H+ + KDO(2)-lipid IV(A) in the cytosol. 3-deoxy-D-manno-octulosonic acid transferase (EC 2.4.99.13), encoded by BN3794_RS04610. MetaNetX MNXR3620.
- Dodecanoyl-ACP (n-C12:0ACP) + KDO(2)-lipid IV(A) → acyl carrier protein + KDO(2)-lipid IV(A) with laurate in the cytosol. Endotoxin Synthesis (lauroyl transferase) (EC 2.3.1.-), encoded by BN3794_RS04605 or BN3794_RS01755. MetaNetX MNXR37169.
- KDO(2)-lipid IV(A) with laurate + Myristoyl-ACP (n-C14:0ACP) → acyl carrier protein + KDO(2)-lipid (A) in the cytosol. Endotoxin Synthesis (myristoyl transferase) (EC 2.3.1.-), no gene assigned. MetaNetX MNXR26675.
- ADP-L-glycero-D-manno-heptose + KDO(2)-lipid (A) → ADP + H+ + heptosyl-kdo2-lipidA in the cytosol. heptosyltransferase I (LPS core synthesis) (EC 2.4.1.-), no gene assigned. MetaNetX MNXR2941.
- ADP-L-glycero-D-manno-heptose + heptosyl-kdo2-lipidA → ADP + H+ + heptosyl-heptosyl-kdo2-lipidA in the cytosol. heptosyltransferase II (LPS core synthesis) (EC 2.4.1.-), encoded by BN3794_RS13105. MetaNetX MNXR2942.
- ATP + heptosyl-heptosyl-kdo2-lipidA → ADP + H+ + phospho-heptosyl-heptosyl-kdo2-lipidA in the cytosol. LPS heptose kinase I (LPS core synthesis) (EC 2.7.1.166), no gene assigned. MetaNetX MNXR69227.
- ADP-L-glycero-D-manno-heptose + phospho-heptosyl-heptosyl-kdo2-lipidA → ADP + H+ + heptosyl-phospho-heptosyl-heptosyl-kdo2-lipidA in the cytosol. heptosyltransferase III (LPS core synthesis) (EC 2.4.1.-), no gene assigned. MetaNetX MNXR83108.
- ATP + heptosyl-phospho-heptosyl-heptosyl-kdo2-lipidA → ADP + H+ + phospho-heptosyl-phospho-heptosyl-heptosyl-kdo2-lipidA in the cytosol. LPS heptose kinase II (LPS core synthesis) (EC 2.7.1.167), no gene assigned. MetaNetX MNXR69228.
- CMP-3-deoxy-D-manno-octulosonate + phospho-heptosyl-phospho-heptosyl-heptosyl-kdo2-lipidA → CMP + H+ + kdo-phospho-heptosyl-phospho-heptosyl-heptosyl-kdo2-lipidA in the cytosol. 3-deoxy-D-manno-octulosonic acid transferase III (LPS core biosynthesis) (EC 2.4.99.12), no gene assigned. MetaNetX MNXR69478.
- dTDP-L-rhamnose + kdo-phospho-heptosyl-phospho-heptosyl-heptosyl-kdo2-lipidA → dTDP + H+ + inner core oligosaccharide lipid A (E coli) in the cytosol. rhamnosyltransferase I (LPS core biosynthesis) (EC 2.4.1.-), no gene assigned. MetaNetX MNXR94267.
- inner core oligosaccharide lipid A (E coli) + UDPglucose → glucosyl-inner core oligosaccharide lipid A + H+ + UDP in the cytosol. glucosyltransferase I (LPS core synthesis) (EC 2.4.1.-), no gene assigned. MetaNetX MNXR94192.
- glucosyl-inner core oligosaccharide lipid A + UDPglucose → galactosyl-glucosyl-inner core oligosaccharide lipid A + H+ + UDP in the cytosol. galactosyltransferase I (LPS core synthesis) (EC 2.4.1.-), no gene assigned. MetaNetX MNXR69104.
- galactosyl-glucosyl-inner core oligosaccharide lipid A + UDPglucose → glucosyl-galactosyl-glucosyl-inner core oligosaccharide lipid A + H+ + UDP in the cytosol. glucosyltransferase II (LPS core synthesis) (EC 2.4.1.-), no gene assigned. MetaNetX MNXR69158.
- glucosyl-galactosyl-glucosyl-inner core oligosaccharide lipid A + UDPglucose → glucosyl-glucosyl-galactosyl-glucosyl-inner core oligosaccharide lipid A + H+ + UDP in the cytosol. glucosyltransferase III (LPS core synthesis) (EC 2.4.1.-), no gene assigned. MetaNetX MNXR69159.
- ADP-L-glycero-D-manno-heptose + glucosyl-glucosyl-galactosyl-glucosyl-inner core oligosaccharide lipid A → ADP + core oligosaccharide lipid A + H+ in the cytosol. heptosyltransferase IV (LPS core synthesis) (EC 2.4.1.56), no gene assigned. MetaNetX MNXR83109.
- CMP-3-deoxy-D-manno-octulosonate + 2,3,23-Tetrakis(beta-hydroxymyristoyl)-D-glucosaminyl-1,6-beta-D-glucosamine 1,4-bisphosphate → CMP + H+ + KDO-lipid IV(A) in the cytosol. 3-deoxy-D-manno-octulosonic acid transferase (EC 2.4.99.12), encoded by BN3794_RS04610. MetaNetX MNXR3619.
- Sedoheptulose 7-phosphate ⇌ D-Glycero-D-manno-heptose 7-phosphate in the cytosol. sedoheptulose 7-phosphate isomerase (reversible) (EC 5.3.1.-), no gene assigned. MetaNetX MNXR19002.
- ATP + D-Glycero-D-manno-heptose 7-phosphate → ADP + D-Glycero-D-manno-heptose 1,7-bisphosphate + H+ in the cytosol. D-glycero-D-manno-heptose 7-phosphate kinase (EC 2.7.1.167, 2.7.7.70), no gene assigned. MetaNetX MNXR58824.
- D-Glycero-D-manno-heptose 1,7-bisphosphate + H2O → D-Glycero-D-manno-heptose 1-phosphate + phosphate in the cytosol. D-glycero-D-manno-heptose 1,7-bisphosphate phosphatase (EC 3.1.3.82, 3.1.3.83), no gene assigned. MetaNetX MNXR2786.
- ATP + D-Glycero-D-manno-heptose 1-phosphate + H+ → ADP-D-glycero-D-manno-heptose + Diphosphate in the cytosol. D-glycero-D-manno-hepose 1-phosphate adenyltransferase (EC 2.7.1.167, 2.7.7.70), no gene assigned. MetaNetX MNXR74523.
- ADP-D-glycero-D-manno-heptose → ADP-L-glycero-D-manno-heptose in the cytosol. ADP-D-glycero-D-manno-heptose epimerase (EC 5.1.3.20), no gene assigned. MetaNetX MNXR74422.
- dTDP-4-dehydro-6-deoxy-L-mannose(2-) + H+ + NADPH ⇌ dTDP-L-rhamnose + NADP+ in the cytosol. dTDP-4-dehydrorhamnose reductase, reversible (EC 1.1.1.133), encoded by BN3794_RS03930. MetaNetX MNXR69950.
- H2O + UDP-3-O-(3-hydroxytetradecanoyl)-N-acetylglucosamine → Acetate + UDP-3-O-(3-hydroxytetradecanoyl)-D-glucosamine in the cytosol. UDP-3-O-acetylglucosamine deacetylase (EC 3.5.1.108), encoded by BN3794_RS13280. MetaNetX MNXR56025.
- (R)-3-Hydroxytetradecanoyl-[acyl-carrier protein] + UDP-3-O-(3-hydroxytetradecanoyl)-D-glucosamine → acyl carrier protein + H+ + UDP-2,3-bis(3-hydroxytetradecanoyl)glucosamine in the cytosol. UDP-3-O-(3-hydroxymyristoyl)glucosamine acyltransferase (EC 2.3.1.191), encoded by BN3794_RS05930. MetaNetX MNXR38093.
- 2,3-Bis(3-hydroxytetradecanoyl)-beta-D-glucosaminyl 1-phosphate + UDP-2,3-bis(3-hydroxytetradecanoyl)glucosamine → H+ + Lipid A Disaccharide + UDP in the cytosol. Lipid A disaccaride synthase (EC 2.4.1.182), encoded by BN3794_RS05915. MetaNetX MNXR55674.
- ATP + Lipid A Disaccharide → ADP + H+ + 2,3,23-Tetrakis(beta-hydroxymyristoyl)-D-glucosaminyl-1,6-beta-D-glucosamine 1,4-bisphosphate in the cytosol. Tetraacyldisaccharide 4kinase (EC 2.7.1.130), encoded by BN3794_RS06970. MetaNetX MNXR5010.
- H2O + UDP-2,3-bis(3-hydroxytetradecanoyl)glucosamine → 2 H+ + 2,3-Bis(3-hydroxytetradecanoyl)-beta-D-glucosaminyl 1-phosphate + UMP in the cytosol. UDP-sugar hydrolase (EC 3.6.1.45), encoded by BN3794_RS11965. MetaNetX MNXR5314.

Subsystem: Lipopolysaccharide biosynthesis